A KEGG organism pathway
Organism: Histoplasma mississippiense (Eukaryotes > Fungi > Ascomycetes > Eurotiomycetes)
Projected from a reference pathway through KEGG orthologs, so not all of it need apply to this organism.

Reaction sequence 1 (genes listed for only part of it)
1. 2-Oxoglutarate + Acetyl-CoA => (R)-2-Hydroxybutane-1,2,4-tricarboxylate. Acetyl-CoA + H2O + 2-Oxoglutarate <=> (R)-2-Hydroxybutane-1,2,4-tricarboxylate + CoA (R00271, EC 2.3.3.14). Catalysed by homocitrate synthase: HCAG_06098.
2. (R)-2-Hydroxybutane-1,2,4-tricarboxylate <=> (Z)-But-1-ene-1,2,4-tricarboxylate. Reaction R03444. No gene is listed for this step.
3. (Z)-But-1-ene-1,2,4-tricarboxylate <=> Homoisocitrate. Homoisocitrate <=> (Z)-But-1-ene-1,2,4-tricarboxylate + H2O (R04371, EC 4.2.1.36). Catalysed by homoaconitate hydratase: HCAG_06854.
4. Homoisocitrate <=> 2-Oxoadipate. Homoisocitrate + NAD+ <=> 2-Oxoadipate + CO2 + NADH + H+ (R01934, EC 1.1.1.87). Catalysed by homoisocitrate dehydrogenase: HCAG_07785.
5. 2-Oxoadipate <=> L-2-Aminoadipate. L-2-Aminoadipate + 2-Oxoglutarate <=> 2-Oxoadipate + L-Glutamate (R01939, EC 2.6.1.39). Catalysed by aromatic amino acid aminotransferase I / 2-aminoadipate transaminase: HCAG_04617.
6. L-2-Aminoadipate => L-2-Aminoadipate adenylate. L-2-Aminoadipate + ATP <=> L-2-Aminoadipate adenylate + Diphosphate (R03098, EC 1.2.1.95). Catalysed by L-2-aminoadipate reductase: HCAG_09107.
7. L-2-Aminoadipate adenylate => alpha-Aminoadipoyl-S-acyl enzyme. L-2-Aminoadipate adenylate + Holo-Lys2 <=> alpha-Aminoadipoyl-S-acyl enzyme + AMP (R04863, EC 1.2.1.95). Catalysed by L-2-aminoadipate reductase: HCAG_09107.
8. alpha-Aminoadipoyl-S-acyl enzyme => L-2-Aminoadipate 6-semialdehyde. alpha-Aminoadipoyl-S-acyl enzyme + NADPH + H+ <=> L-2-Aminoadipate 6-semialdehyde + Holo-Lys2 + NADP+ (R04390, EC 1.2.1.95). Catalysed by L-2-aminoadipate reductase: HCAG_09107.
9. L-2-Aminoadipate 6-semialdehyde <=> N6-(L-1,3-Dicarboxypropyl)-L-lysine. N6-(L-1,3-Dicarboxypropyl)-L-lysine + NADP+ + H2O <=> L-Glutamate + L-2-Aminoadipate 6-semialdehyde + NADPH + H+ (R02315, EC 1.5.1.10). Catalysed by saccharopine dehydrogenase (NADP+, L-glutamate forming): HCAG_01575.
10. N6-(L-1,3-Dicarboxypropyl)-L-lysine <=> L-Lysine. N6-(L-1,3-Dicarboxypropyl)-L-lysine + NAD+ + H2O <=> L-Lysine + 2-Oxoglutarate + NADH + H+ (R00715, EC 1.5.1.7). Catalysed by saccharopine dehydrogenase (NAD+, L-lysine forming): HCAG_01145.

Further reactions
L-Aspartate => 4-Phospho-L-aspartate. ATP + L-Aspartate <=> ADP + 4-Phospho-L-aspartate (R00480, EC 2.7.2.4). Catalysed by aspartate kinase: HCAG_03101.
4-Phospho-L-aspartate => L-Aspartate 4-semialdehyde. L-Aspartate 4-semialdehyde + Orthophosphate + NADP+ <=> 4-Phospho-L-aspartate + NADPH + H+ (R02291, EC 1.2.1.11). Catalysed by aspartate-semialdehyde dehydrogenase: HCAG_02124.
L-Homoserine <=> L-Aspartate 4-semialdehyde. L-Homoserine + NAD+ <=> L-Aspartate 4-semialdehyde + NADH + H+ (R01773, EC 1.1.1.3). Catalysed by homoserine dehydrogenase: HCAG_00014.
L-Homoserine <=> L-Aspartate 4-semialdehyde. L-Homoserine + NADP+ <=> L-Aspartate 4-semialdehyde + NADPH + H+ (R01775, EC 1.1.1.3). Catalysed by homoserine dehydrogenase: HCAG_00014.

This pathway is Lysine biosynthesis - Histoplasma mississippiense.
KEGG pathway aje00300
Class: Metabolism > Amino acid metabolism
